aliphatic glucosinolate biosynthesis, side chain elongation cycle in Schizocladia ischiensis
Subsystem of phaeogem Schizocladia ischiensis, a genome-scale metabolic model of Schizocladia ischiensis. It holds 5 reactions.

reaction | equation | compartment | EC | gene rule | PMID
RXN-18201 | 3-carboxy-10-(methylsulfanyl)-2-oxodecanoate + H+ -> 10-(methylsulfanyl)-2-oxodecanoate + CO2 | cytosol | - | - | -
RXN-18203 | 3-carboxy-9-(methylsulfanyl)-2-oxononanoate + H+ -> CO2 + 9-(methylsulfanyl)-2-oxononanoate | cytosol | - | - | -
RXN-18205 | 3-carboxy-8-(methylsulfanyl)-2-oxooctanoate + H+ -> 8-(methylsulfanyl)-2-oxooctanoate + CO2 | cytosol | - | - | -
RXN-18207 | 3-carboxy-7-(methylsulfanyl)-2-oxoheptanoate + H+ -> 7-(methylsulfanyl)-2-oxoheptanoate + CO2 | cytosol | - | - | -
RXN-18209 | 3-carboxy-6-(methylsulfanyl)-2-oxohexanoate + H+ -> 6-(methylsulfanyl)-2-oxohexanoate + CO2 | cytosol | - | - | -